Signaling by MET

Organism: Bos taurus
Source: Reactome R-BTA-6806834

Inferred computationally, by protein orthology, from the curated human pathway; names of forms and residue numbers follow that pathway's proteins.

References, PMID: 8302603, 16461907, 1655790, 9038378, 19881549, 1846706, 12006644, 17662939, 9070211, 21102609, 15180923, 15301554, 14685170, 25992381, 7513258, 6590967, 15249655, 20802513, 15167892, 10521801, 10753869, 16113677, 10734310, 8208547, 2423252, 11081636, 22270953, 10871282, 15218027, 8384622, 15070743, 12147692, 10648629, 7854453, 9407027, 7731718, 16782899, 18614017, 12726861, 19996456, 12948444, 1827664, 7651534, 7708691, 24518591, 17403932, 11430831, 7854452, 9140397

Part of: Signaling by Receptor Tyrosine Kinases
Child pathways:
- MET activates PTPN11
- MET receptor recycling
- MET Receptor Activation
- MET activates STAT3
- Negative regulation of MET activity
- MET activates RAS signaling
- MET activates PI3K/AKT signaling
- MET promotes cell motility

Participating genes (sub-pathways included) (59): 7748, 8966, A0A3Q1MAA1, C113802, C119619, CBL, CRK, DOCK7, EPS15, F1MZV0, F6RS49, G3MXH2, G3N016, G3N3N1, GAB1, GGA3, GRB2, HGF, HGFAC, HGS, HPN, ITGA2, ITGA3, ITGB1, KRAS, MET, MUC20, NRAS, PIK3CA, PIK3R1, PTPN1, PTPN11, PTPN2, PTPRJ, RAB4A, RAB4B, RANBP10, RANBP9, RAP1A, RAP1B, RAPGEF1, RPS27A, SH3GL1, SH3GL2, SH3GL3, SH3KBP1, SHC1, SOS1, SPINT1, SPINT2, SRC, STAM2, STAT3, TNS3, TNS4, UBA52, UBB, UBC, USP8